Apoptosis - multiple species - Diachasma alloeum
KEGG pathway dam04215
Organism: Diachasma alloeum (Eukaryotes > Animals > Insects > Hymenoptera)
Genes are placed on KEGG's reference pathway by orthology. The organism may not use every step.
Class: Cellular Processes > Cell growth and death

Apoptosis is an evolutionarily conserved process used by multicellular organisms to developmentally regulate cell number or to eliminate cells that are potentially detrimental to the organism. The major players are caspases, caspase inhibitors, members of the Bcl-2 family of pro- and anti-apoptotic proteins and adaptors of the Ced-4/APAF-1 type. Mammals, by comparison with Caenorhabditis and Drosophila, exhibit highly complex extrinsic and intrinsic pathways for apoptosis induction. However, recent analyses of whole genome sequences from cnidarians (e.g. Hydra) suggest that the caspase and Bcl-2 families were already highly complex in cnidarians and that Caenorhabditis and Drosophila lost many of the genes involved in apoptosis.

## Interactions and regulation (reference wiring, genes placed by orthology)
- Key: -> activation, -| inhibition, => induced expression, =| repressed expression, --- binding, -+- dissociation, ..> indirect effect, -/- lost interaction, ... state change.
- Fadd -> Dredd
- Dredd -> 107043794 [CASP7]
- HtrA2 -| Diap2/Det
- Diap2/Det -| 107043794 [CASP7]
- Septin4 -| Diap2/Det
- 107038137 [CYC]/107039414 [CYC] -> 107041411 [APAF1]
- wgn -> bsk (indirect effect)
- bsk -> 107041411 [APAF1] (indirect effect)
- 107044292 [BUFFY] -| 107041411 [APAF1] (indirect effect)
- 107035990 [BIRC7_8] -| 107043794 [CASP7]; 107040774 [DCP1]

## Genes
- Fadd (107045938): uncharacterized protein LOC107045938 isoform X1 [K02373]
- Dredd (107048127): caspase-8 isoform X1 [K04398; EC 3.4.22.61]
- 107043794: caspase-1 [K04397; EC 3.4.22.60]
- 107043421: uncharacterized protein LOC107043421 [K04570]
- 107043423: uncharacterized protein LOC107043423 [K04570]
- 107038137: cytochrome c [K08738]
- 107039414: cytochrome c-2-like [K08738]
- 107041411: apoptotic protease-activating factor 1 [K02084]
- HtrA2 (107040704): serine protease HTRA2, mitochondrial [K08669; EC 3.4.21.108]
- Septin4 (107043864): septin-2 isoform X1 [K16943]
- Diap2 (107036657): baculoviral IAP repeat-containing protein 7 [K16060]
- Det (107038783): baculoviral IAP repeat-containing protein 5 [K08731]
- wgn (107038663): uncharacterized protein LOC107038663 [K16679]
- bsk (107038916): stress-activated protein kinase JNK [K04440; EC 2.7.11.24]
- 107040774: caspase-1 isoform X1 [K20008; EC 3.4.22.-]
- 107044292: bcl-2-related ovarian killer protein homolog A [K20017]
- 107035990: baculoviral IAP repeat-containing protein 2 isoform X1 [K16061]
- Atg6 (107040690): beclin-1-like protein isoform X1 [K08334]
- Bruce (107036971): baculoviral IAP repeat-containing protein 6 [K10586; EC 2.3.2.23]
